Pathway: Glyoxylate and dicarboxylate metabolism - Yersinia massiliensis
KEGG pathway yma00630
Organism: Yersinia massiliensis (Prokaryotes > Bacteria > Enterobacteria > Yersinia)
Derived from the reference map by orthology, which does not show that the pathway is active here.
Class: Metabolism > Carbohydrate metabolism

## Glyoxylate cycle (module M00012, complete in this genome)
Step 1: Acetyl-CoA + Oxaloacetate <=> Citrate. Citrate + CoA <=> Acetyl-CoA + H2O + Oxaloacetate (R00351, EC 2.3.3.1). Catalysed by citrate synthase: gltA (DA391_15620).
Step 2: Citrate <=> cis-Aconitate. Citrate <=> cis-Aconitate + H2O (R01325, EC 4.2.1.3). Catalysed by aconitate hydratase 2 / 2-methylisocitrate dehydratase: acnB (DA391_18505); aconitate hydratase A / 2-methylisocitrate dehydratase: acnA (DA391_10955).
Step 3: cis-Aconitate <=> Isocitrate. Isocitrate <=> cis-Aconitate + H2O (R01900, EC 4.2.1.3). Catalysed by aconitate hydratase 2 / 2-methylisocitrate dehydratase: acnB; aconitate hydratase A / 2-methylisocitrate dehydratase: acnA.
Step 4: Isocitrate => Glyoxylate. Isocitrate <=> Succinate + Glyoxylate (R00479, EC 4.1.3.1). Catalysed by isocitrate/methylisocitrate lyase: DA391_01480.
Step 5: Acetyl-CoA + Glyoxylate => (S)-Malate. Reaction R00472 or R00473 then R10612. No gene is listed for this step.
Step 6: (S)-Malate <=> Oxaloacetate. (S)-Malate + NAD+ <=> Oxaloacetate + NADH + H+ (R00342, EC 1.1.1.37). Catalysed by malate dehydrogenase: DA391_19935.

## Further reactions
2-Phosphoglycolate => Glycolate. 2-Phosphoglycolate + H2O <=> Glycolate + Orthophosphate (R01334, EC 3.1.3.18). Catalysed by phosphoglycolate phosphatase: DA391_00940.
Hydrogen peroxide => Oxygen. 2 Hydrogen peroxide <=> Oxygen + 2 H2O (R00009, EC 1.11.1.6). Catalysed by catalase: DA391_15160.
Glyoxylate + L-Glutamate => 2-Oxoglutarate + Glycine. Glycine + 2-Oxoglutarate <=> Glyoxylate + L-Glutamate (R00372, EC 2.6.1.-). Catalysed by 2-aminoadipate transaminase: DA391_02450.
Glyoxylate => Glycine. L-Alanine + Glyoxylate <=> Pyruvate + Glycine (R00369, EC 2.6.1.-). Catalysed by 2-aminoadipate transaminase: DA391_02450.
Glycine => L-Serine. 5,10-Methylenetetrahydrofolate + Glycine + H2O <=> Tetrahydrofolate + L-Serine (R00945, EC 2.1.2.1). Catalysed by glycine hydroxymethyltransferase: DA391_05640.
Hydroxypyruvate => D-Glycerate. D-Glycerate + NAD+ <=> Hydroxypyruvate + NADH + H+ (R01388, EC 1.1.1.81). Catalysed by glyoxylate/hydroxypyruvate/2-ketogluconate reductase: DA391_00085; glyoxylate/hydroxypyruvate reductase: DA391_12320.
Hydroxypyruvate => D-Glycerate. D-Glycerate + NADP+ <=> Hydroxypyruvate + NADPH + H+ (R01392, EC 1.1.1.79, 1.1.1.81). Catalysed by glyoxylate/hydroxypyruvate/2-ketogluconate reductase: DA391_00085; glyoxylate/hydroxypyruvate reductase: DA391_12320.
Glycine => Ammonia. Glycine + Tetrahydrofolate + NAD+ <=> 5,10-Methylenetetrahydrofolate + Ammonia + CO2 + NADH + H+ (R01221, EC 1.4.1.27). Catalysed by glycine cleavage system P protein (glycine dehydrogenase): DA391_04395; dihydrolipoyl dehydrogenase: lpdA (DA391_18520), DA391_22230; glycine cleavage system T protein (aminomethyltransferase): gcvT (DA391_04385); glycine cleavage system H protein: gcvH (DA391_04390).
Formate <=> CO2. Formate + NAD+ <=> H+ + CO2 + NADH (R00519, EC 1.17.1.9). Catalysed by formate dehydrogenase major subunit: fdnG (DA391_00175); formate dehydrogenase iron-sulfur subunit: fdxH (DA391_00170); formate dehydrogenase subunit gamma: DA391_00165.
Glycolate <=> Glyoxylate. Glycolate + NADP+ <=> Glyoxylate + NADPH + H+ (R00465, EC 1.1.1.79). Catalysed by glyoxylate/hydroxypyruvate/2-ketogluconate reductase: DA391_00085; glyoxylate/hydroxypyruvate reductase: DA391_12320.
L-Glutamate => L-Glutamine. ATP + L-Glutamate + Ammonia <=> ADP + Orthophosphate + L-Glutamine (R00253, EC 6.3.1.2). Catalysed by glutamine synthetase: glnA (DA391_22775).
D-Glycerate <=> 2-Hydroxy-3-oxopropanoate. D-Glycerate + NAD+ <=> 2-Hydroxy-3-oxopropanoate + NADH + H+ (R01745, EC 1.1.1.60). Catalysed by 2-hydroxy-3-oxopropionate reductase: DA391_20600.
D-Glycerate <=> 2-Hydroxy-3-oxopropanoate. D-Glycerate + NADP+ <=> 2-Hydroxy-3-oxopropanoate + NADPH + H+ (R01747, EC 1.1.1.60). Catalysed by 2-hydroxy-3-oxopropionate reductase: DA391_20600.
D-Glycerate => 2-Phospho-D-glycerate. D-Glycerate + ATP <=> 2-Phospho-D-glycerate + ADP (R08572, EC 2.7.1.165). Catalysed by glycerate 2-kinase: DA391_20580, DA391_20595.
Acetate => Acetyl-CoA. ATP + Acetate + CoA <=> AMP + Diphosphate + Acetyl-CoA (R00235, EC 6.2.1.1). Catalysed by acetyl-CoA synthetase: acs (DA391_21240).
(R,R)-Tartaric acid <=> Oxaloacetate. (R,R)-Tartaric acid <=> Oxaloacetate + H2O (R00339, EC 4.2.1.32). Catalysed by L(+)-tartrate dehydratase alpha subunit: DA391_03170; L(+)-tartrate dehydratase beta subunit: DA391_03165.
4-Hydroxy-2-oxoglutarate <=> Pyruvate + Glyoxylate (R00470, EC 4.1.3.42). Catalysed by 2-dehydro-3-deoxyphosphogluconate aldolase / (4S)-4-hydroxy-2-oxoglutarate aldolase: DA391_02425, DA391_12165.
N-Formylderivatives => Formate. N-Formyl-L-glutamate + H2O <=> Formate + L-Glutamate (R00525, EC 3.5.1.68). Catalysed by N-formylglutamate deformylase: hutG (DA391_12755).
N-Formylderivatives => Formate. 10-Formyltetrahydrofolate + H2O <=> Formate + Tetrahydrofolate (R00944, EC 3.5.1.10). Catalysed by formyltetrahydrofolate deformylase: purU (DA391_10705).
Ethylene glycol <=> Glycolaldehyde. Ethylene glycol + NAD+ <=> Glycolaldehyde + NADH + H+ (R01781, EC 1.1.1.77). Catalysed by lactaldehyde reductase: DA391_17705.

## Other genes on the map
DA391_01475: malate synthase

## Modules complete in this genome
Glyoxylate cycle (M00012)
Glycine cleavage system (M00621)
